Organism: Novacetimonas maltaceti. Proteins placed by automatic annotation (unreviewed entries).

Sub-pathway: glutaryl-CoA from L-lysine
Step 6 of 6: dihydrolipoyllysine-residue succinyltransferase (EC 2.3.1.61). Genes: odhB (KMAL_20220, A0A2S3W0L1)
  N(6)-[(R)-dihydrolipoyl]-L-lysyl-[protein] + succinyl-CoA = N(6)-[(R)-S(8)-succinyldihydrolipoyl]-L-lysyl-[protein] + CoA [RHEA:15213]

Pathway: L-lysine degradation via saccharopine pathway (amino-acid degradation) in Novacetimonas maltaceti.
